One subsystem of EMBL GEMs Thaumasiovibrio subtropicus C4V358, a genome-scale metabolic model of Thaumasiovibrio subtropicus C4V358: 11 reactions and 9 genes.
The model file names no subsystems; reactions are grouped by the subsystem or pathway that their identifiers have in BiGG, VMH, KEGG or MetaCyc, so a group may be only a fragment of its pathway.

- H2O + Two linked disacharide pentapeptide and tripeptide murein units (uncrosslinked, middle of chain) => D-Alanine + Two linked disacharide tetrapeptide and tripeptide murein units (uncrosslinked, middle of chain) in the periplasm. Murein D,D-carboxypeptidase (murein5p3p) (periplasm) (EC 3.4.16.4), encoded by WP_087018996.1 or WP_087019413.1 or WP_087023933.1.
- H2O + Two linked disacharide tetrapeptide and tripeptide murein units (uncrosslinked, middle of chain) => D-Alanine + Two linked disacharide tripeptide murein units (uncrosslinked, middle of chain) in the periplasm. Murein L,D-carboxypeptidase (murein4p3p) (periplasm) (EC 3.4.17.13), no gene assigned.
- 2 Undecaprenyl-diphospho-N-acetylmuramoyl-(N-acetylglucosamine)-L-ala-D-glu-meso-2,6-diaminopimeloyl-D-ala-D-ala [cytosol] => 2 H+ [cytosol] + 2 Undecaprenyl diphosphate [cytosol] + Two linked disacharide pentapeptide murein units (uncrosslinked, middle of chain) [periplasm]. Murein polymerizing transglycosylase, encoded by WP_087020257.1 or WP_087022054.1 or (WP_087016369.1 and WP_087020257.1) or (WP_087016369.1 and WP_087022054.1).
- Two linked disacharide pentapeptide murein units (uncrosslinked, middle of chain) => D-Alanine + Two disacharide linked murein units, pentapeptide crosslinked tetrapeptide (A2pm->D-ala) (middle of chain) in the periplasm. Murein crosslinking transpeptidase 1A:(A2pm->D-ala) (periplasm), encoded by WP_087016617.1 or WP_087019404.1 or WP_087020257.1 or WP_087022054.1.
- H2O + Two disacharide linked murein units, pentapeptide crosslinked tetrapeptide (A2pm->D-ala) (middle of chain) => D-Alanine + Two disacharide linked murein units, tetrapeptide corsslinked tetrapeptide (A2pm->D-ala) (middle of chain) in the periplasm. Murein D,D-carboxypeptidase (murein5px4p) (periplasm) (EC 3.4.16.4), encoded by WP_087018996.1 or WP_087019413.1 or WP_087023933.1.
- Two linked disacharide pentapeptide murein units (uncrosslinked, middle of chain) => D-Alanyl-D-alanine + Two disacharide linked murein units, pentapeptide corsslinked tripeptide (A2pm->A2pm) (middle of chain) in the periplasm. Murein crosslinking transpeptidase 1B:(A2pm->A2pm) (periplasm), encoded by WP_087020257.1 or WP_087022054.1.
- H2O + Two linked disacharide pentapeptide murein units (uncrosslinked, middle of chain) => D-Alanine + Two linked disacharide pentapeptide and tetrapeptide murein units (uncrosslinked, middle of chain) in the periplasm. Murein D,D-carboxypeptidase (murein5p5p) (periplasm) (EC 3.4.16.4), encoded by WP_087018996.1 or WP_087019413.1 or WP_087023933.1.
- H2O + Two linked disacharide pentapeptide and tetrapeptide murein units (uncrosslinked, middle of chain) => D-Alanine + Two linked disacharide tetrapeptide murein units (uncrosslinked, middle of chain) in the periplasm. Murein D,D-carboxypeptidase (murein5p4p) (periplasm) (EC 3.4.16.4), encoded by WP_087018996.1 or WP_087019413.1 or WP_087023933.1.
- Undecaprenyl-diphospho-N-acetylmuramoyl-(N-acetylglucosamine)-L-ala-D-glu-meso-2,6-diaminopimeloyl-D-ala-D-ala [cytosol] + Two linked disacharide pentapeptide murein units (uncrosslinked, middle of chain) [periplasm] => H+ [cytosol] + Undecaprenyl diphosphate [cytosol] + Three linked disacharide pentapeptide murein units (uncrosslinked, middle of chain) [periplasm]. Murein polymerizing transglycosylase 2 (three linked units), encoded by WP_087019069.1 or WP_087020257.1 or WP_087022054.1 or (WP_087016369.1 and WP_087020257.1) or (WP_087016369.1 and WP_087022054.1).
- Three linked disacharide pentapeptide murein units (uncrosslinked, middle of chain) => 2 D-Alanine + Three disacharide linked murein units (pentapeptide crosslinked tetrapeptide (A2pm->D-ala) tetrapeptide corsslinked tetrapeptide (A2pm->D-ala)) (middle of chain) in the periplasm. Murein crosslinking transpeptidase 1A:(A2pm->D-ala) (periplasm), encoded by WP_087016617.1 or WP_087019404.1 or WP_087020257.1 or WP_087022054.1.
- H2O + Three disacharide linked murein units (pentapeptide crosslinked tetrapeptide (A2pm->D-ala) tetrapeptide corsslinked tetrapeptide (A2pm->D-ala)) (middle of chain) => D-Alanine + Three disacharide linked murein units (tetrapeptide crosslinked tetrapeptide (A2pm->D-ala) & tetrapeptide corsslinked tetrapeptide (A2pm->D-ala)) (middle of chain) in the periplasm. Murein D,D-carboxypeptidase (murein5px4px4p) (periplasm) (EC 3.4.16.4), encoded by WP_087018996.1 or WP_087019413.1 or WP_087023933.1.

Subsystem: Murein Biosynthesis